Cell cycle organisation > DNA replication > elongation
Calamus simplicifolius, MapMan bin assignment (PLAZA 5.0)

Identifier: 13.2.3
Parent bin: Cell cycle organisation > DNA replication
Child terms with annotated genes: Cell cycle organisation > DNA replication > elongation > DNA polymerase alpha complex (6); Cell cycle organisation > DNA replication > elongation > DNA polymerase delta complex (6); Cell cycle organisation > DNA replication > elongation > DNA polymerase epsilon complex (3); Cell cycle organisation > DNA replication > elongation > DNA-tracking platform (12); Cell cycle organisation > DNA replication > elongation > single-stranded-DNA binding RPA complex (9)

Cell cycle organisation > DNA replication > elongation > DNA polymerase alpha complex (6):
CALSI_Maker00030904, CALSI_Maker00048281, CALSI_Maker00019382, CALSI_Maker00019089, CALSI_Maker00047137, CALSI_Maker00013656

Cell cycle organisation > DNA replication > elongation > DNA polymerase delta complex (6):
CALSI_Maker00004669, CALSI_Maker00010477, CALSI_Maker00036860, CALSI_Maker00039257, CALSI_Maker00043389, CALSI_Maker00044123

Cell cycle organisation > DNA replication > elongation > DNA polymerase epsilon complex (3):
CALSI_Maker00021025 CALSI_Maker00013646 CALSI_Maker00005295

Cell cycle organisation > DNA replication > elongation > DNA-tracking platform (12):
CALSI_Maker00002569 CALSI_Maker00011207 CALSI_Maker00011226 CALSI_Maker00020273 CALSI_Maker00032015 CALSI_Maker00032532 CALSI_Maker00032600 CALSI_Maker00034278 CALSI_Maker00036919 CALSI_Maker00039625 CALSI_Maker00044163 CALSI_Maker00045652

Cell cycle organisation > DNA replication > elongation > single-stranded-DNA binding RPA complex (9):
CALSI_Maker00004506, CALSI_Maker00006160, CALSI_Maker00018000, CALSI_Maker00026872, CALSI_Maker00029163, CALSI_Maker00034981, CALSI_Maker00038035, CALSI_Maker00047783, CALSI_Maker00048644
